Path2Models BMID000000141759: Reactions with no subsystem
Organism: Dictyostelium discoideum AX4
17 reactions and 27 genes.

- H(+) + thioredoxin + trioxidosulfanidosulfate(1-) + O-acetyl-L-serine zwitterion ⇌ thioredoxin disulfide + acetate + L-cysteine zwitterion + HSO(3)(-) in the intracellular. O3-acetyl-L-serine:thiosulfate 2-amino-2-carboxyethyltransferase (reducing, L-cysteine-forming) (EC 2.5.1.47, 2.5.1.49, 4.2.99.8), encoded by cysK. KEGG R04859.
- citrate ⇌ acetate + oxaloacetate in the intracellular. citrate oxaloacetate-lyase (forming acetate from the pro-S carboxymethyl group of citrate) (EC 4.1.3.6), encoded by cshA or DDB_G0275311 or gltA or DDB_G0278341 or acly. KEGG R00362.
- CoA + ATP + 3-hydroxypropanoate ⇌ 3-hydroxypropanoyl-CoA(4-) + ADP + phosphate in the intracellular. R03157 (EC 3.1.2.4, 6.2.1.-), encoded by hibch. KEGG R03157.
- H2O + prop-2-ynal + NAD(+) ⇌ 2 H(+) + NADH(2-) + propynoate in the intracellular. 2-Propyn-1-al:NAD+ oxidoreductase (EC 1.2.1.3), encoded by DDB_G0276821 or DDB_G0290535. KEGG R02940.
- CoA + pyruvate + NAD(+) ⇌ NADH(2-) + CO(2) + acetyl-CoA(4-) in the intracellular. pyruvate:NAD+ 2-oxidoreductase (CoA-acetylating) (EC 1.2.1.-, 1.2.1.51, 1.2.4.1, 1.8.1.4, 2.3.1.12), encoded by pdhB or pdhC or lpd or pdhA. KEGG R00209.
- acetyl-CoA(4-) + Carboxybiotin-carboxyl-carrier protein ⇌ malonyl-CoA(5-) + Holo-[carboxylase] in the intracellular. Acetyl-CoA:carbon-dioxide ligase (ADP-forming) (EC 6.4.1.2), encoded by accA. KEGG R04386.
- ATP + bicarbonate + Holo-[carboxylase] ⇌ Carboxybiotin-carboxyl-carrier protein + ADP + phosphate in the intracellular. biotin-carboxyl-carrier-protein:carbon-dioxide ligase (ADP-forming) (EC 6.3.4.14), encoded by accA. KEGG R04385.
- H(+) + 3-methyl-2-oxobutanoate + Enzyme N6-(lipoyl)lysine ⇌ CO(2) + [Dihydrolipoyllysine-residue (2-methylpropanoyl)transferase] S-(2-methylpropanoyl)dihydrolipoyllysine in the intracellular. 3-methyl-2-oxobutanoate:[dihydrolipoyllysine-residue (2-methylpropanoyl)transferase] lipoyllysine 2-oxidoreductase (decarboxylating, acceptor-2-methylpropanoylating) (EC 1.2.4.4), encoded by bkdB or bkdA. KEGG R01701.
- H(+) + (S)-3-methyl-2-oxovalerate + Enzyme N6-(lipoyl)lysine ⇌ CO(2) + [Dihydrolipoyllysine-residue (2-methylpropanoyl)transferase] S-(2-methylbutanoyl)dihydrolipoyllysine in the intracellular. (S)-3-Methyl-2-oxopentanoate:[dihydrolipoyllysine-residue (2-methylpropanoyl)transferase] lipoyllysine 2-oxidoreductase (decarboxylating, acceptor-2-methylpropanoylating) (EC 1.2.4.4), encoded by bkdB or bkdA. KEGG R04225.
- H(+) + 4-methyl-2-oxopentanoate + Enzyme N6-(lipoyl)lysine ⇌ CO(2) + [Dihydrolipoyllysine-residue (2-methylpropanoyl)transferase] S-(3-methylbutanoyl)dihydrolipoyllysine in the intracellular. 4-methyl-2-oxopentanoate:[dihydrolipoyllysine-residue (2-methylpropanoyl)transferase] lipoyllysine 2-oxidoreductase (decarboxylating, acceptor-2-methylpropanoylating) (EC 1.2.4.4), encoded by bkdB or bkdA. KEGG R01702.
- CoA + 2-oxoglutarate + NAD(+) ⇌ NADH(2-) + CO(2) + succinyl-CoA(5-) in the intracellular. 2-Oxoglutarate dehydrogenase complex (EC 1.2.1.52, 1.2.4.2, 1.8.1.4, 2.3.1.61), encoded by odhB or ogdh or lpd. KEGG R08549.
- 2 H(+) + 2-oxoglutarate + Enzyme N6-(lipoyl)lysine ⇌ CO(2) + [Dihydrolipoyllysine-residue succinyltransferase] S-succinyldihydrolipoyllysine in the intracellular. 2-oxoglutarate:[dihydrolipoyllysine-residue succinyltransferase]-lipoyllysine 2-oxidoreductase (decarboxylating, acceptor-succinylating) (EC 1.2.4.2), encoded by odhB or ogdh or lpd. KEGG R01700.
- isocitrate(3-) ⇌ citrate in the intracellular. citrate hydroxymutase (EC 4.2.1.3), encoded by aco2 or aco1. KEGG R01324.
- H(+) + 2 Farnesyl diphosphate + NADPH ⇌ 2 diphosphate(3-) + squalene + NADP(+) in the intracellular. squalene synthase (EC 2.5.1.21), encoded by fdfT. KEGG R06223.
- 2 H2O + formaldehyde ⇌ methanol + hydrogen peroxide in the intracellular. methanol:hydrogen-peroxide oxidoreductase (EC 1.11.1.21, 1.11.1.6, 1.11.1.7), encoded by catB or catA. KEGG R00602.
- AH2 + fumarate(2-) ⇌ succinate(2-) + an oxidized electron acceptor in the intracellular. succinate:acceptor oxidoreductase (EC 1.3.99.1), encoded by sdhB or sdhC or sdhD or sdhA. KEGG R00412.
- glycine + L-tyrosine zwitterion + L-aspartate(1-) + L-lysinium(1+) + L-threonine zwitterion + L-isoleucine zwitterion + L-leucine zwitterion + L-valine zwitterion + L-argininium(1+) + L-asparagine zwitterion + glutamate(1-) + L-glutamine zwitterion + L-proline + L-histidine zwitterion + L-alanine zwitterion + L-serine + L-cysteine zwitterion + L-methionine zwitterion + L-phenylalanine + L-tryptophan zwitterion + AMP + GMP(3-) + CMP + UMP(2-) + dAMP + dGMP(2-) + dCMP(2-) + dTMP + glycogen + ATP → ADP + phosphate + biomass in the biomass. BIOMASS_REACTION, no gene assigned.

Genes: accA, cysK, hibch, DDB_G0276821, DDB_G0290535, bkdB, bkdA, aco2, aco1, fdfT, catB, catA, pdhB, pdhC, lpd, pdhA, odhB, ogdh, sdhB, sdhC, sdhD, sdhA, cshA, DDB_G0275311, gltA, DDB_G0278341, acly